Glycine biosynthesis in Marine Group I thaumarchaeote SCGC AAA799-E16

Class: Amino-acid biosynthesis. Proteins placed by automatic annotation (unreviewed entries).

Other members. Genes: glyA (AAA799E16_00537, A0A081S7A7)
